Organism: Rattus norvegicus (translated from human by orthology)
Evidence: text mining, prediction, high-throughput screens or automatic expansion of pathway diagrams; not curated as such by hand

Text-mined or predicted regulation:
- Transcription factors without a cited paper, each regulates transcription of [this gene product]: A0A8I5ZMQ8, Esr1, Foxa1, Gata3 [PAZAR, DoRothEA confidence D]

Target: Cers3
Identifier: B1H294